Lipid IV(A) biosynthesis in Achromobacter kerstersii

Class: Glycolipid biosynthesis. Proteins placed by automatic annotation (unreviewed entries).

Sub-pathway: lipid IV(A) from (3R)-3-hydroxytetradecanoyl-[acyl-carrier-protein] and UDP-N-acetyl-alpha-D-glucosamine
Step 1 of 6: acyl-[acyl-carrier-protein]--UDP-N-acetylglucosamine O-acyltransferase (EC 2.3.1.129). Genes: lpxA (LMG3441_00136, A0A6S6ZKV4)
  a (3R)-hydroxyacyl-[ACP] + UDP-N-acetyl-alpha-D-glucosamine = a UDP-3-O-[(3R)-3-hydroxyacyl]-N-acetyl-alpha-D-glucosamine + holo-[ACP] [RHEA:67812]
Step 2 of 6: UDP-3-O-acyl-N-acetylglucosamine deacetylase (EC 3.5.1.108). Genes: lpxC (LMG3441_05936, A0A6S7AQ31)
  a UDP-3-O-[(3R)-3-hydroxyacyl]-N-acetyl-alpha-D-glucosamine + H2O = a UDP-3-O-[(3R)-3-hydroxyacyl]-alpha-D-glucosamine + acetate [RHEA:67816]
Step 4 of 6: UDP-2,3-diacylglucosamine diphosphatase (EC 3.6.1.54). Genes: lpxH_2 (LMG3441_05839, A0A6S7APJ6)
  UDP-2-N,3-O-bis[(3R)-3-hydroxytetradecanoyl]-alpha-D-glucosamine + H2O = 2-N,3-O-bis[(3R)-3-hydroxytetradecanoyl]-alpha-D-glucosaminyl 1-phosphate + UMP + 2 H(+) [RHEA:25213]
Step 6 of 6: tetraacyldisaccharide 4'-kinase (EC 2.7.1.130). Genes: lpxK (LMG3441_01680, A0A6S6ZS28)
  a lipid A disaccharide + ATP = a lipid IVA + ADP + H(+) [RHEA:67840]
